L-leucine biosynthesis in Rhizopus delemar RA 99-880

Class: Amino-acid biosynthesis. Proteins placed by automatic annotation (unreviewed entries).

Sub-pathway: L-leucine from 3-methyl-2-oxobutanoate
Step 2 of 4: 3-isopropylmalate dehydratase (EC 4.2.1.33). Genes: RO3G_05664 (I1BXM9), RO3G_17055 (I1CUW8)
  (2R,3S)-3-isopropylmalate = (2S)-2-isopropylmalate [RHEA:32287]
Step 3 of 4: 3-isopropylmalate dehydrogenase (EC 1.1.1.85). Genes: RO3G_03067 (I1BQ83)
  (2R,3S)-3-isopropylmalate + NAD(+) = 4-methyl-2-oxopentanoate + CO2 + NADH [RHEA:32271]

Not placed at a step:
Other members. Genes: RO3G_17032 (I1CUU5)
